Solute transport > channels > fluoride anion export channel (FEX)
Petunia axillaris, MapMan bin assignment (PLAZA 5.0)

Identifier: 24.3.16
Parent bin: Solute transport > channels

Genes assigned to this bin (1):
- Peaxi162Scf00402g00076
